Organism: Fodinibius sediminis. Proteins placed by automatic annotation (unreviewed entries).

Sub-pathway: protoheme from protoporphyrin-IX
Step 1 of 1: protoporphyrin ferrochelatase (EC 4.98.1.1); coproporphyrin ferrochelatase (EC 4.99.1.9). Genes: hemH (SAMN06265218_11027, A0A521DEL3)
  heme b + 2 H(+) = protoporphyrin IX + Fe(2+) [RHEA:22584]
  Fe-coproporphyrin III + 2 H(+) = coproporphyrin III + Fe(2+) [RHEA:49572]

Not placed at a step:
Member: coproporphyrinogen III oxidase (coproporphyrin-forming) (EC 1.3.3.15). Genes: SAMN06265218_10531 (A0A521C4S5)
  coproporphyrinogen III + 3 O2 = coproporphyrin III + 3 H2O2 [RHEA:43436]

Pathway: protoheme biosynthesis (porphyrin-containing compound metabolism) in Fodinibius sediminis.
